RNA biosynthesis > transcriptional regulation > transcription factor (TCX/CPP)
Chenopodium quinoa, MapMan bin assignment (MapMan store resource 546)

Identifier: 15.5.9
Parent bin: RNA biosynthesis > transcriptional regulation

Genes assigned to this bin (10):
aur62001045-ra, aur62004910-ra, aur62009310-ra, aur62010953-ra, aur62021466-ra, aur62024885-ra, aur62029664-ra, aur62030662-ra, aur62033646-ra, aur62041724-ra
